AGORA2 Lactobacillus zeae DSM 20178 KCTC 3804: Squalene and cholesterol synthesis
Organism: Lactobacillus zeae DSM 20178 KCTC 3804
5 reactions and 5 genes.
Reactions are grouped by the subsystem they have in other AGORA2 strains.

- CoA + H+ + Hydroxymethylglutaryl-CoA ⇌ Acetoacetyl-CoA + Acetyl-CoA + H2O in the cytoplasm. Hydroxymethylglutaryl CoA synthase (EC 2.3.3.10), encoded by FD51_RS07765.
- ATP + (R)-mevalonate → (R)-5-phosphonatomevalonate(3-) + ADP + H+ in the cytoplasm. Mevalonate Kinase (ATP) Cytosol, encoded by FD51_RS01100.
- (R)-5-phosphonatomevalonate(3-) + ATP → (R)-5-Diphosphomevalonate + ADP in the cytoplasm. Phosphomevalonate Kinase, Cytosol, encoded by FD51_RS05060.
- (R)-5-Diphosphomevalonate + ATP → ADP + CO2 + Isopentenyl diphosphate + phosphate in the cytoplasm. Diphosphomevalonate Decarboxylase, Cytosol, encoded by FD51_RS01095.
- Isopentenyl diphosphate ⇌ Dimethylallyl diphosphate in the cytoplasm. Isopentenyl-Diphosphate D-Isomerase (EC 5.3.3.2), encoded by FD51_RS01090.

Genes: FD51_RS01095, FD51_RS07765, FD51_RS01090, FD51_RS01100, FD51_RS05060